Gibberellin biosynthesis I (non C-3, non C-13 hydroxylation)

Organism: Prunus persica
Source: Plant Reactome R-PPE-1119625; GO: gibberellin biosynthetic process (GO:0009686)

Inferred computationally, by protein orthology, from the curated rice pathway; names of forms and residue numbers follow that pathway's proteins.

Part of: Hormone signaling, transport, and metabolism

Steps in order:

Step 1. GA12+O2+alpha-ketoglutarate->GA15+CO2+succinate
Inputs: GA12 + O2 + 2OG
Outputs: GA15 + CO2 + SUCCA
Compartment: cytosol
Where:
  GA12 = gibberellin A12
  2OG = 2-oxoglutarate(2-)
  GA15 = gibberellin A15 (diacid form)
  SUCCA = succinate(2-)
Followed by: step 2

Step 2. GA15+alpha-ketoglutarate+O2->GA24+succinate+CO2+H2O
Inputs: GA15 + 2OG + O2
Outputs: GA24 + SUCCA + CO2 + H2O
Compartment: cytosol
Enzyme or catalyst: gibberellin 20-oxidase, 2-oxoglutarate-dependent dioxygenase activity (EC 1.14.11)
Where:
  GA24 = gibberellin A24
  gibberellin 20-oxidase = any of Homologues of gibberellin 2-beta-dioxygenase 7 (LOC_OS07G01340.1), LOC18770472
  Homologues of gibberellin 2-beta-dioxygenase 7 (LOC_OS07G01340.1) = any of LOC18779090, LOC18778483
Followed by: step 4, step 3

Step 3. GA24+O2+alpha-ketoglutarate->GA9+CO2+succinate
Inputs: GA24 + O2 + 2OG
Outputs: GA9 + CO2 + SUCCA
Compartment: cytosol
Where:
  GA9 = gibberellin A9

Step 4. GA24+O2+alpha-ketoglutarate->GA25+CO2+succinate
Inputs: GA24 + O2 + 2OG
Outputs: GA25 + CO2 + SUCCA
Compartment: cytosol
Where:
  GA25 = gibberellin A25

Members (3): LOC18770472, LOC18778483, LOC18779090